Iron-sulfur cluster biosynthesis in Pseudomonas laurentiana

Class: Cofactor biosynthesis. Proteins placed by automatic annotation (unreviewed entries).

Member: cysteine desulfurase (EC 2.8.1.7). Genes: iscS (G3O07_09280, A0A6I5RPN1)
  (sulfur carrier)-H + L-cysteine = (sulfur carrier)-SH + L-alanine [RHEA:43892]
